L-homocysteine biosynthesis in Streptomyces tsukubensis

Class: Amino-acid biosynthesis. Proteins placed by automatic annotation (unreviewed entries).

Sub-pathway: L-homocysteine from S-adenosyl-L-homocysteine
Step 1 of 1: adenosylhomocysteinase (EC 3.13.2.1). Genes: ahcY (B1H18_34410, A0A1V3ZYA0)
  S-adenosyl-L-homocysteine + H2O = L-homocysteine + adenosine [RHEA:21708]
